One subsystem of EMBL GEMs Thiocapsa marina 5811, a genome-scale metabolic model of Thiocapsa marina 5811: 59 reactions and 52 genes.
The model file names no subsystems; reactions are grouped by the subsystem or pathway that their identifiers have in BiGG, VMH, KEGG or MetaCyc, so a group may be only a fragment of its pathway.

- H2O + 2-Hydroxyhepta-2-4-dienedioate -> 2,4-Dihydroxyhept-2-enedioate in the cytosol. 2hh24dd hydratase, encoded by WP_040731349.1.
- 2,4-Dihydroxyhept-2-enedioate -> Pyruvate + Succinic semialdehyde in the cytosol. 2,4-dihydroxyhept-2-ene-1,7-dioic acid aldolase (EC 4.1.2.52), no gene assigned.
- Methylisocitrate <-> Pyruvate + Succinate in the cytosol. Methylisocitrate lyase (EC 4.1.3.30), encoded by WP_007191425.1.
- Succinyl-CoA + 3-Methylbutanoic acid <-> Succinate + Isovaleryl-CoA in the cytosol. 3-oxoacid CoA-transferase (Succinyl-CoA: 3-methylbutanoate), no gene assigned.
- 4-Methyl-2-oxopentanoate + Coenzyme A + Ferredoxin (oxidized form 4:2) <-> CO2 + H+ + Isovaleryl-CoA + Ferredoxin (reduced form 4:2) in the cytosol. 4-methyl-2-oxopentaoate dehydrogenase (ferredoxin), no gene assigned.
- D-Ribulose 5-phosphate <-> D-Arabinose 5-phosphate in the cytosol. Arabinose-5-phosphate isomerase (EC 5.3.1.13), encoded by WP_007192267.1.
- N-acetylmuramate 6-phosphate + H2O -> N-Acetyl-D-glucosamine 6-phosphate + D-Lactate in the cytosol. N-acetylmuramate 6-phosphate hydrolase (EC 4.2.1.126), no gene assigned.
- N-Acetyl-D-mannosamine 6-phosphate <-> N-Acetyl-D-glucosamine 6-phosphate in the cytosol. N-acetylmannosamine 6-phosphate epimerase (EC 5.1.3.9), no gene assigned.
- D-Glyceraldehyde + H+ + Nicotinamide adenine dinucleotide - reduced <-> Glycerol + Nicotinamide adenine dinucleotide in the cytosol. Alcohol dehydrogenase (glycerol) (EC 1.1.1.72), encoded by WP_007194603.1.
- ATP + Glycerol -> ADP + Glycerol 3-phosphate + H+ in the cytosol. Glycerol kinase (EC 2.7.1.30), encoded by WP_007191492.1.
- Glycerol 3-phosphate + Nicotinamide adenine dinucleotide phosphate <-> Dihydroxyacetone phosphate + H+ + Nicotinamide adenine dinucleotide phosphate - reduced in the cytosol. Glycerol-3-phosphate dehydrogenase (NADP) (EC 1.1.1.94), encoded by WP_007193443.1.
- N-Acetyl-D-mannosamine + ATP -> N-Acetyl-D-mannosamine 6-phosphate + ADP + H+ in the cytosol. N-acetyl-D-mannosamine kinase (EC 2.7.1.60), encoded by WP_007192275.1.
- D Arabinose <-> D-Ribulose in the cytosol. L-fucose isomerase (EC 5.3.1.3), encoded by WP_007194250.1.
- L-Arginine + H2O -> L-Citrulline + Ammonium in the cytosol. Arginine deiminase (EC 3.5.3.6), encoded by WP_007193685.1.
- H2O + Cyclic diguanosine monophosphate -> H+ + 5-Phosphoguanylyl(3->5)guanosine in the cytosol. 3,5-cyclic-nucleotide phosphodiesterase, encoded by WP_007190975.1 or WP_007190987.1 or WP_007192235.1 or WP_007192573.1 or WP_007193238.1 or WP_007193738.1 or WP_007193933.1 or WP_007194146.1.
- Cytidine + H2O -> Cytosine + D-Ribose in the cytosol. Cytidine hydrolase (EC 3.2.2.8), no gene assigned.
- ATP + D-Ribose -> ADP + H+ + Alpha-D-Ribose 5-phosphate in the cytosol. Ribokinase (EC 2.7.1.15), encoded by WP_007191008.1 or WP_007192322.1.
- Alpha-D-Ribose 1-phosphate <-> Alpha-D-Ribose 5-phosphate in the cytosol. Phosphopentomutase (EC 5.4.2, 5.4.2.2, 5.4.2.7), encoded by WP_040731087.1.
- ATP + Deoxyribose -> 2-Deoxy-D-ribose 5-phosphate + ADP + H+ in the cytosol. Deoxyribokinase (EC 2.7.1.15), encoded by WP_007191008.1.
- 2-Deoxy-D-ribose 5-phosphate -> Acetaldehyde + Glyceraldehyde 3-phosphate in the cytosol. Deoxyribose-phosphate aldolase (EC 4.1.2.4), no gene assigned.
- D-tartrate -> H2O + Oxaloacetate in the cytosol. D(-)-tartrate dehydratase (EC 4.2.1.81), encoded by WP_007195550.1.
- H2O + Oxaloacetate + Propanoyl-CoA -> 2-Methylcitrate + Coenzyme A + H+ in the cytosol. 2-methylcitrate synthase (EC 2.3.3.5), encoded by WP_007191424.1.
- 2-Methylcitrate -> Cis-2-Methylaconitate + H2O in the cytosol. 2-methylcitrate dehydratase (EC 4.2.1.79), no gene assigned.
- Cis-2-Methylaconitate + H2O <-> Methylisocitrate in the cytosol. 2-methylisocitrate dehydratase (EC 4.2.1.99), encoded by WP_007191423.1 or WP_007193296.1.
- Formyl-CoA + Oxalate <-> Formate + Oxalyl-CoA in the cytosol. Formyl-CoA Transferase (EC 2.8.3.16), encoded by WP_007191729.1.
- ATP + D-Fructose 1-phosphate -> ADP + D-Fructose 1,6-bisphosphate + H+ in the cytosol. Fructose-1-phosphate kinase (EC 2.7.1.56), encoded by WP_007195270.1.
- 4-Hydroxy-2-oxopentanoate -> Acetaldehyde + Pyruvate in the cytosol. 4-hydroxy-2-oxopentanoate aldolase (EC 4.1.3.39), encoded by WP_007193286.1.
- Myo-Inositol + Nicotinamide adenine dinucleotide phosphate <-> H+ + Nicotinamide adenine dinucleotide phosphate - reduced + 2-Inosose in the cytosol. Ketoinositol reductase, no gene assigned.
- H2O + L-Lactaldehyde + Nicotinamide adenine dinucleotide -> 2 H+ + L-Lactate + Nicotinamide adenine dinucleotide - reduced in the cytosol. Lactaldehyde dehydrogenase (EC 1.2.1.22), encoded by WP_007194603.1.
- H+ + L-Lactaldehyde + Nicotinamide adenine dinucleotide - reduced <-> (S)-Propane-1,2-diol + Nicotinamide adenine dinucleotide in the cytosol. Lacaldehyde reductase (S-propane-1,2-diol forming) (EC 1.1.1.77), no gene assigned.
- Succinyl-CoA -> (S)-Methylmalonyl-CoA in the cytosol. Methylmalonyl-CoA mutase, no gene assigned.
- ATP + Coenzyme A + Phenylacetic acid -> AMP + Phenylacetyl-CoA + Diphosphate in the cytosol. Phenylacetate-CoA ligase (EC 6.2.1.30), encoded by WP_007191467.1 or WP_007191469.1.
- 2-Phosphoglycolate + H2O -> Glycolate + Phosphate in the cytosol. Phosphoglycolate phosphatase (EC 3.1.3.18), encoded by WP_007192312.1 or WP_007192738.1 or WP_007195217.1.
- Glycolate + Ubiquinone-8 -> Glyoxylate + Ubiquinol-8 in the cytosol. Glycolate oxidase, encoded by (WP_007191918.1 and WP_040729662.1) or (WP_007191918.1 and WP_007191919.1 and WP_040729662.1).
- Glycolate + Menaquinone 8 -> Glyoxylate + Menaquinol 8 in the cytosol. Glycolate oxidase, encoded by (WP_007191918.1 and WP_040729662.1) or (WP_007191918.1 and WP_007191919.1 and WP_040729662.1).
- 2-Demethylmenaquinone 8 + Glycolate -> 2-Demethylmenaquinol 8 + Glyoxylate in the cytosol. Glycolate oxidase, encoded by (WP_007191918.1 and WP_040729662.1) or (WP_007191918.1 and WP_007191919.1 and WP_040729662.1).
- D-Glucose 1-phosphate <-> D-Glucose 6-phosphate in the cytosol. Phosphoglucomutase (EC 5.4.2.5), encoded by WP_007192738.1 or WP_007193769.1.
- D-Mannose 1-phosphate <-> D-Mannose 6-phosphate in the cytosol. Phosphomannomutase (EC 5.4.2.8), encoded by WP_007191567.1 or WP_007192280.1 or WP_007193587.1.
- D-Mannose 6-phosphate <-> D-Fructose 6-phosphate in the cytosol. Mannose-6-phosphate isomerase (EC 5.3.1.8), encoded by WP_007191567.1.
- H2O + D-Mannose 6-phosphate -> D-Mannose + Phosphate in the cytosol. Mannose 6-phosphate phosphatase, encoded by WP_007191248.1.
- Phosphate + Propanoyl-CoA -> Coenzyme A + Propanoyl phosphate in the cytosol. Phosphate acetyltransferase (EC 2.3.1.8), encoded by WP_007192246.1.
- ADP + Propanoyl phosphate <-> ATP + Propionate (n-C3:0) in the cytosol. Propionate kinase (EC 2.7.2.15), encoded by WP_007192245.1.
- H2O + Sucrose -> D-Fructose + D-Glucose in the cytosol. Sucrose hydrolyzing enzyme (EC 3.2.1.48), no gene assigned.
- ATP + D-Fructose -> ADP + D-Fructose 6-phosphate + H+ in the cytosol. Hexokinase (D-fructose:ATP) (EC 2.7.1.4), encoded by WP_007193764.1.
- 2-Hydroxy-3-oxopropanoate + H+ + Nicotinamide adenine dinucleotide - reduced <-> (R)-Glycerate + Nicotinamide adenine dinucleotide in the cytosol. Tartronate semialdehyde reductase (EC 1.1.1.60), encoded by WP_007191920.1.
- UDPglucose <-> UDPgalactose in the cytosol. UDPglucose 4-epimerase (EC 5.1.3.2), encoded by WP_007191339.1 or WP_007191568.1 or WP_007193730.1 or WP_007194363.1 or WP_050799456.1.
- Maltose + Maltotriose -> D-Glucose + Maltotetraose in the cytosol. Amylomaltase (maltotriose) (EC 2.4.1.25), encoded by WP_007191633.1.
- Maltose + Maltotetraose -> D-Glucose + Maltopentaose in the cytosol. Amylomaltase (maltotetraose) (EC 2.4.1.25), encoded by WP_007191633.1.
- Maltose + Maltopentaose -> D-Glucose + Maltohexaose in the cytosol. Amylomaltase (maltopentaose) (EC 2.4.1.25), encoded by WP_007191633.1.
- Maltose + Maltohexaose -> D-Glucose + Maltoheptaose in the cytosol. Amylomaltase (maltohexaose) (EC 2.4.1.25), encoded by WP_007191633.1.
- Maltoheptaose -> Maltopentaosyltrehalose in the cytosol. Maltooligosyltrehalose synthase (maltoheptaose), no gene assigned.
- H2O + Maltopentaosyltrehalose -> Maltopentaose + Trehalose in the cytosol. Maltooligosyltrehalose trehalohydrolase (maltopentaosyltrehalose), encoded by WP_007191451.1.
- Maltopentaose -> Maltotriosyltrehalose in the cytosol. Maltooligosyltrehalose synthase (maltopentaose), no gene assigned.
- H2O + Maltotriosyltrehalose -> Maltotriose + Trehalose in the cytosol. Maltooligosyltrehalose trehalohydrolase (maltotriosyltrehalose), encoded by WP_007191451.1.
- Trehalose <-> Maltose in the cytosol. Maltose trehalose isomerase (EC 5.4.99.16), encoded by WP_007193765.1.
- Maltohexaose -> Maltotetraosyltrehalose in the cytosol. Maltooligosyltrehalose synthase (maltohexaose), no gene assigned.
- H2O + Maltotetraosyltrehalose -> Maltotetraose + Trehalose in the cytosol. Maltooligosyltrehalose trehalohydrolase (maltotetraosyltrehalose), encoded by WP_007191451.1.
- Maltotetraose -> Maltosyltrehalose in the cytosol. Maltooligosyltrehalose synthase (maltotetraose), no gene assigned.
- H2O + Maltosyltrehalose -> Maltose + Trehalose in the cytosol. Maltooligosyltrehalose trehalohydrolase (maltosyltrehalose), encoded by WP_007191451.1.

Genes: WP_040731349.1, WP_007192267.1, WP_007194603.1, WP_007191633.1, WP_007192275.1, WP_007194250.1, WP_007193685.1, WP_007190975.1, WP_007190987.1, WP_007192235.1, WP_007192573.1, WP_007193238.1, WP_007193738.1, WP_007193933.1, WP_007194146.1, WP_007191008.1, WP_007195550.1, WP_007191729.1, WP_007195270.1, WP_007193443.1, WP_007191918.1, WP_040729662.1, WP_007191919.1, WP_007191492.1, WP_007193764.1, WP_007193286.1, WP_007191567.1, WP_007191425.1, WP_007191424.1, WP_007191423.1, WP_007193296.1, WP_007191248.1, WP_007191451.1, WP_007193765.1, WP_007191467.1, WP_007191469.1, WP_007192312.1, WP_007192738.1, WP_007195217.1, WP_007193769.1, WP_007192280.1, WP_007193587.1, WP_007192245.1, WP_040731087.1, WP_007192246.1, WP_007192322.1, WP_007191920.1, WP_007191339.1, WP_007191568.1, WP_007193730.1, WP_007194363.1, WP_050799456.1

Subsystem: Alternate Carbon Metabolism